Dimethylallyl diphosphate biosynthesis in Hallella mizrahii

Class: Isoprenoid biosynthesis. Proteins placed by automatic annotation (unreviewed entries).

Sub-pathway: dimethylallyl diphosphate from (2E)-4-hydroxy-3-methylbutenyl diphosphate
Step 1 of 1: 4-hydroxy-3-methylbut-2-enyl diphosphate reductase (EC 1.17.7.4). Genes: ispH (FYJ73_00255, A0A7K0KB36)
  isopentenyl diphosphate + 2 oxidized [2Fe-2S]-[ferredoxin] + H2O = (2E)-4-hydroxy-3-methylbut-2-enyl diphosphate + 2 reduced [2Fe-2S]-[ferredoxin] + 2 H(+) [RHEA:24488]
  dimethylallyl diphosphate + 2 oxidized [2Fe-2S]-[ferredoxin] + H2O = (2E)-4-hydroxy-3-methylbut-2-enyl diphosphate + 2 reduced [2Fe-2S]-[ferredoxin] + 2 H(+) [RHEA:24825]
